A KEGG organism pathway
Organism: Nasibacterium caprae ZY210820
Derived from the reference map by orthology, which does not show that the pathway is active here.
Only part of this genome's gene assignments is listed here.

[Reactions]
* Ubiquinone + NADH + H+ => Ubiquinol + NAD+. Ubiquinone + NADH + H+ + 4 H+ <=> Ubiquinol + NAD+ + 4 H+ (R11945, EC 7.1.1.2). Catalysed by NADH-quinone oxidoreductase subunit F: nuoF (LU301_07945); NADH-quinone oxidoreductase subunit H: nuoH (LU301_07935); NADH-quinone oxidoreductase subunit J: nuoJ (LU301_07925); NADH-quinone oxidoreductase subunit L: nuoL (LU301_07915); NADH-quinone oxidoreductase subunit M: nuoM (LU301_07910).

[Other genes on the map]
* ppk1 (LU301_05895): polyphosphate kinase [K00937; EC 2.7.4.1]
* atpA (LU301_02860): F-type H+/Na+-transporting ATPase subunit alpha [K02111; EC 7.1.2.2, 7.2.2.1]

The pathway described above: Oxidative phosphorylation - Nasibacterium caprae ZY210820
KEGG pathway ncap00190
Class: Metabolism > Energy metabolism

[Modules complete in this genome]
* NADH:quinone oxidoreductase, prokaryotes (M00144)
* F-type ATPase, prokaryotes and chloroplasts (M00157)
